MapMan bin: DNA damage response > nucleotide excision repair (NER) > multi-functional TFIIh complex > CAK kinase module > scaffolding subunit TFB3
Species: Erigeron canadensis
Database: MapMan bin assignment (PLAZA 5.0)
Identifier: 14.6.3.1.1
Parent bin: DNA damage response > nucleotide excision repair (NER) > multi-functional TFIIh complex > CAK kinase module

Genes assigned to this bin (1):
- ECA240G2400
